Pyridoxine 5'-phosphate biosynthesis in Mycolicibacterium parafortuitum

Class: Cofactor biosynthesis. Proteins placed by automatic annotation (unreviewed entries).

Sub-pathway: pyridoxine 5'-phosphate from D-erythrose 4-phosphate
Step 3 of 5: phosphoserine transaminase (EC 2.6.1.52). Genes: serC (MPP7335_05755, A0A375YSB7)
  4-(phosphooxy)-L-threonine + 2-oxoglutarate = (R)-3-hydroxy-2-oxo-4-phosphooxybutanoate + L-glutamate [RHEA:16573]
  O-phospho-L-serine + 2-oxoglutarate = 3-phosphooxypyruvate + L-glutamate [RHEA:14329]
